NAD(+) biosynthesis in Torulaspora delbrueckii

Class: Cofactor biosynthesis. Proteins placed by automatic annotation (unreviewed entries).

Sub-pathway: NAD(+) from nicotinamide D-ribonucleotide
Step 1 of 1: nicotinamide-nucleotide adenylyltransferase (EC 2.7.7.1). Genes: TDEL0C06760 (TDEL_0C06760, G8ZQS8)
  beta-nicotinamide D-ribonucleotide + ATP + H(+) = diphosphate + NAD(+) [RHEA:21360]

Sub-pathway: nicotinate D-ribonucleotide from nicotinate
Step 1 of 1: nicotinate phosphoribosyltransferase (EC 6.3.4.21). Genes: TDEL0A05710 (TDEL_0A05710, G8ZMQ9)
  5-phospho-alpha-D-ribose 1-diphosphate + nicotinate + ATP + H2O = nicotinate beta-D-ribonucleotide + ADP + phosphate + diphosphate [RHEA:36163]

Sub-pathway: quinolinate from L-kynurenine
Step 1 of 3: kynurenine 3-monooxygenase (EC 1.14.13.9). Genes: TDEL0C02920 (TDEL_0C02920, G8ZRN9)
  L-kynurenine + NADPH + O2 + H(+) = 3-hydroxy-L-kynurenine + NADP(+) + H2O [RHEA:20545]
Step 2 of 3: kynureninase (EC 3.7.1.3). Genes: TDEL0F05410 (TDEL_0F05410, G8ZXK8)
  L-kynurenine + H2O = anthranilate + L-alanine + H(+) [RHEA:16813]
  3-hydroxy-L-kynurenine + H2O = 3-hydroxyanthranilate + L-alanine + H(+) [RHEA:25143]
Step 3 of 3: 3-hydroxyanthranilate 3,4-dioxygenase (EC 1.13.11.6). Genes: TDEL0E05010 (TDEL_0E05010, G8ZVV0)
  3-hydroxyanthranilate + O2 = (2Z,4Z)-2-amino-3-carboxymuconate 6-semialdehyde [RHEA:17953]

Sub-pathway: nicotinate D-ribonucleotide from quinolinate
Step 1 of 1: nicotinate-nucleotide diphosphorylase (carboxylating) (EC 2.4.2.19). Genes: TDEL0D06310 (TDEL_0D06310, G8ZUC1)
  nicotinate beta-D-ribonucleotide + CO2 + diphosphate = quinolinate + 5-phospho-alpha-D-ribose 1-diphosphate + 2 H(+) [RHEA:12733]

Sub-pathway: deamido-NAD(+) from nicotinate D-ribonucleotide
Step 1 of 1: nicotinate-nucleotide adenylyltransferase (EC 2.7.7.18); nicotinamide-nucleotide adenylyltransferase (EC 2.7.7.1). Genes: TDEL0D03050 (TDEL_0D03050, G8ZTE5)
  nicotinate beta-D-ribonucleotide + ATP + H(+) = deamido-NAD(+) + diphosphate [RHEA:22860]
  beta-nicotinamide D-ribonucleotide + ATP + H(+) = diphosphate + NAD(+) [RHEA:21360]

Sub-pathway: NAD(+) from deamido-NAD(+) (L-Gln route)
Step 1 of 1: NAD(+) synthase (glutamine-hydrolyzing) (EC 6.3.5.1). Genes: TDEL0E02700 (TDEL_0E02700, G8ZV69)
  deamido-NAD(+) + L-glutamine + ATP + H2O = L-glutamate + AMP + diphosphate + NAD(+) + H(+) [RHEA:24384]
